L-valine degradation in Coemansia reversa NRRL 1564

Class: Amino-acid degradation. Proteins placed by automatic annotation (unreviewed entries).

Member: 3-hydroxyisobutyrate dehydrogenase (EC 1.1.1.31). Genes: COEREDRAFT_80657 (A0A2G5BE78)
  3-hydroxy-2-methylpropanoate + NAD(+) = 2-methyl-3-oxopropanoate + NADH + H(+) [RHEA:17681]
